Solute transport > carrier-mediated transport > MOP superfamily
Olea europaea, MapMan bin assignment (PLAZA 5.0)

Identifier: 24.2.4
Parent bin: Solute transport > carrier-mediated transport
Child terms with annotated genes: Solute transport > carrier-mediated transport > MOP superfamily > MATE family (70); Solute transport > carrier-mediated transport > MOP superfamily > lipid-linked oligosaccharide transporter (RFT) (2)

Solute transport > carrier-mediated transport > MOP superfamily > MATE family (70):
Oeu006412.1, Oeu061632.1, Oeu053704.1, Oeu045375.1, Oeu004595.1, Oeu057819.1, Oeu022545.1, Oeu050390.1, Oeu004671.1, Oeu020974.3, Oeu033109.1, Oeu039785.1, Oeu038629.1, Oeu048771.1, Oeu033107.2, Oeu021754.1, Oeu060731.1, Oeu051077.1, Oeu004126.3, Oeu018827.1, Oeu021967.1, Oeu057992.1, Oeu020257.1, Oeu018247.1, Oeu016786.1,
Oeu045373.1, Oeu048665.1, Oeu012600.1, Oeu005998.1, Oeu009506.1, Oeu004089.1, Oeu029880.4, Oeu041983.1, Oeu028582.1, Oeu064718.1, Oeu033893.1, Oeu032371.2, Oeu061822.1, Oeu002730.1, Oeu060732.1, Oeu050389.1, Oeu030126.1, Oeu015665.1, Oeu012370.1, Oeu055129.1, Oeu036218.1, Oeu017871.1, Oeu020255.4, Oeu056714.1, Oeu050778.1,
Oeu032372.2, Oeu014582.1, Oeu004325.1, Oeu034017.1, Oeu010620.1, Oeu006569.1, Oeu055127.2, Oeu018765.1, Oeu004813.1, Oeu020256.1, Oeu045541.1, Oeu004135.1, Oeu045377.1, Oeu062878.3, Oeu060560.1, Oeu004119.1, Oeu000561.1, Oeu020946.1, Oeu000355.1, Oeu008642.1

Solute transport > carrier-mediated transport > MOP superfamily > lipid-linked oligosaccharide transporter (RFT) (2):
Oeu042546.1 Oeu022469.1
